Amino acid metabolism > biosynthesis > aspartate family > asparagine > glutamine-dependent asparagine synthetase
Ceratophyllum demersum, MapMan bin assignment (PLAZA 5.0)

Identifier: 4.1.2.1.1
Parent bin: Amino acid metabolism > biosynthesis > aspartate family > asparagine

Genes assigned to this bin (4):
CDE12G0346, CDE10G0138, CDE08G0432, CDE04G2867
